# Protein modification > targeting peptide maturation > endomembrane system > gamma secretase complex > component NCT

Organism: Beta vulgaris subsp. vulgaris
Source: MapMan bin assignment (MapMan store resource 534)

Genes assigned to this bin (1):
- bv2_047570_xrjr

Identifier: 18.11.1.5.2
Parent bin: Protein modification > targeting peptide maturation > endomembrane system > gamma secretase complex
